Organism: Mimulus guttatus
Source: MguttatusCyc enzyme list, placed on PMN pathways by enzyme name (computationally predicted pathway/genome database)

Reactions in order:
1. H+ + teasterone + NADPH + dioxygen => 7-oxateasterone + NADP+ + H2O (EC 1.14.13)
   no enzyme is linked to this step in the database
2. 7-oxateasterone => 7-oxatyphasterol
   no enzyme is linked to this step in the database
3. H+ + typhasterol + NADPH + dioxygen => 7-oxatyphasterol + NADP+ + H2O (EC 1.14.13)
   no enzyme is linked to this step in the database
4. campesterol => campest-4-en-3β-ol (EC 5.3.3.1)
   no enzyme is linked to this step in the database
5. campest-4-en-3β-ol + NAD+ => campest-4-en-3-one + NADH + H+ (EC 1.1.1.357)
   no enzyme is linked to this step in the database
6. H+ + campest-4-en-3-one + dioxygen + NADPH => (22α)-hydroxy-campest-4-en-3-one + H2O + NADP+ (EC 1.14.13)
   enzyme: campest-4-en-3-one hydroxylase, encoded by Migut.E01775, Migut.H00997, Migut.H00033
7. H+ + campesterol + dioxygen + NADPH => (22α)-hydroxy-campesterol + H2O + NADP+ (EC 1.14.13)
   enzyme: campesterol,NADPH:oxygen oxidoreductase, encoded by Migut.E01775, Migut.H00997, Migut.H00033
8. (22α)-hydroxy-campesterol + an oxidized electron carrier => (22α)-hydroxy-campest-4-en-3-one + a reduced two electron carrier (EC 1.1.99)
   no enzyme is linked to this step in the database
9. H+ + (22α)-hydroxy-campest-4-en-3-one + NADPH => (22S,24R)-22-hydroxy-5α-ergostan-3-one + NADP+ (EC 1.3.1)
   no enzyme is linked to this step in the database
   follows step 6
10. H+ + campest-4-en-3-one + NADPH => (5α)-campestan-3-one + NADP+ (EC 1.3.1)
   no enzyme is linked to this step in the database
   follows step 5
11. H+ + (5α)-campestan-3-one + dioxygen + NADPH => (22S,24R)-22-hydroxy-5α-ergostan-3-one + H2O + NADP+ (EC 1.14.13)
   no enzyme is linked to this step in the database
12. (22S,24R)-22-hydroxy-5α-ergostan-3-one + a reduced two electron carrier => 6-deoxocathasterone + an oxidized electron carrier (EC 1.1)
   no enzyme is linked to this step in the database
   follows step 9
13. (5α)-campestan-3-one + a reduced two electron carrier => campestanol + an oxidized electron carrier (EC 1.1)
   no enzyme is linked to this step in the database
   follows step 10
14. H+ + campestanol + dioxygen + NADPH => 6-deoxocathasterone + H2O + NADP+ (EC 1.14.13)
   enzyme: campestanol hydroxylase, encoded by Migut.E01775, Migut.H00997, Migut.H00033
15. 6-deoxocathasterone + dioxygen + a reduced two electron carrier => 6-deoxoteasterone + H2O + an oxidized electron carrier (EC 1.14.99)
   enzyme: 6-deoxocathasterone hydroxylase, encoded by Migut.F00677
   follows step 12
16. 6-deoxoteasterone + an oxidized electron carrier => 3-dehydro-6-deoxoteasterone + a reduced two electron carrier (EC 1.1)
   no enzyme is linked to this step in the database
17. (22S,24R)-22-hydroxy-5α-ergostan-3-one + dioxygen + NADPH + H+ => 3-dehydro-6-deoxoteasterone + NADP+ + H2O (EC 1.14.13.112)
   enzyme: (22S)-22-hydroxy-5alpha-campestan-3-one C-23 hydroxylase, encoded by Migut.I01018, Migut.H02504
   follows step 9
18. H+ + (22α)-hydroxy-campest-4-en-3-one + NADPH + dioxygen => (22R,23R)-22,23-dihydroxy-campest-4-en-3-one + NADP+ + H2O (EC 1.14.13)
   enzyme: (22S)-22-hydroxy-campest-4-en-3-one C-23 hydroxylase, encoded by Migut.I01018, Migut.H02504
   follows step 8
19. H+ + (22α)-hydroxy-campesterol + NADPH + dioxygen => (22R,23R)-22,23-dihydroxycampesterol + NADP+ + H2O (EC 1.14.13)
   enzyme: (22S)-22-hydroxy-campesterol C-23 hydroxylase, encoded by Migut.I01018, Migut.H02504
   follows step 7
20. (22R,23R)-22,23-dihydroxycampesterol + an oxidized electron carrier => (22R,23R)-22,23-dihydroxy-campest-4-en-3-one + a reduced two electron carrier (EC 1.1.99)
   no enzyme is linked to this step in the database
21. (22R,23R)-22,23-dihydroxy-campest-4-en-3-one + a reduced two electron carrier => 3-dehydro-6-deoxoteasterone + an oxidized electron carrier (EC 1.1)
   no enzyme is linked to this step in the database
   follows step 18
22. 3-dehydro-6-deoxoteasterone + a reduced two electron carrier => 6-deoxotyphasterol + an oxidized electron carrier (EC 1.1)
   no enzyme is linked to this step in the database
   follows step 17, 16
23. a reduced two electron carrier + (22S,24R)-22-hydroxy-5α-ergostan-3-one => 3-epi-6-deoxocathasterone + an oxidized electron carrier (EC 1.1.99)
   no enzyme is linked to this step in the database
   follows step 9
24. H+ + 3-epi-6-deoxocathasterone + NADPH + dioxygen => 6-deoxotyphasterol + NADP+ + H2O (EC 1.14.13)
   enzyme: 3-epi-6-deoxocathasterone C-23 hydroxylase, encoded by Migut.I01018, Migut.H02504

Genes (6): Migut.E01775, Migut.H00997, Migut.H00033, Migut.F00677, Migut.I01018, Migut.H02504

Pathway name: superpathway of C28 brassinosteroid biosynthesis

Identifier: PWY-6544
Sub-pathways: brassinosteroid biosynthesis II
Evidence in the reference record: experimental
References: PMID 17138693, 12529536

Summary (from the reference record of this pathway):
Brassinosteroids (BRs) are steroidal hormones that regulate the growth and development of plants. The most abundant and widely occurring BRs are C28 steroids, and among them, brassinolide (BL) is the most biologically active one. The biosynthesis pathway of BL was initially elucidated by extensive metabolic studies which suggested parallel-branched pathways, namely the early and late C-6 oxidation pathways (brassinosteroid biosynthesis I). In all plant species examined to date, the 6-deoxo intermediates are predominant indicating that the late C-6 oxidation branch is the main route. Following the identification and biochemical characterization of CYP P450s involved in BR biosynthesis, an early C-22 oxidation branch (brassinosteroid biosynthesis II) was proposed which was indicated to be the dominant route leading to BL biosynthesis. More recently, a new shortcut via C-23 hydroxylation following C-22 oxidation was demonstrated (brassinosteroid biosynthesis II). Additional modifications (for example, lactonization) of the intermediates have also been reported [PMID 18685225]. The BL biosynthesis pathway may be best represented as a grid where substantial interconnections between the different proposed routes exist [PMID 17138693, 12529536].
